XMP biosynthesis via de novo pathway in Neobacillus bataviensis

Class: Purine metabolism. Proteins placed by automatic annotation (unreviewed entries).

Sub-pathway: XMP from IMP
Step 1 of 1: IMP dehydrogenase (EC 1.1.1.205). Genes: guaB (FB550_13219, A0A561C9N1)
  IMP + NAD(+) + H2O = XMP + NADH + H(+) [RHEA:11708]
